Chlorophyll biosynthesis in Rhodoblastus acidophilus

Class: Porphyrin-containing compound metabolism. Proteins placed by automatic annotation (unreviewed entries).

Member: magnesium-protoporphyrin IX monomethyl ester (oxidative) cyclase (EC 1.14.13.81). Genes: acsF (SAMN06265338_11043, A0A212S0K6)
  Mg-protoporphyrin IX 13-monomethyl ester + 3 NADPH + 3 O2 + 2 H(+) = 3,8-divinyl protochlorophyllide a + 3 NADP(+) + 5 H2O [RHEA:33235]
Member: 3,8-divinyl protochlorophyllide a 8-vinyl-reductase (NADPH) (EC 1.3.1.75). Genes: SAMN06265338_107136 (A0A212RUH6)
  protochlorophyllide a + NADP(+) = 3,8-divinyl protochlorophyllide a + NADPH + H(+) [RHEA:48884]
